One subsystem of AGORA2 Exiguobacterium aurantiacum DSM 6208, a genome-scale metabolic model of Exiguobacterium aurantiacum DSM 6208, version 2.01: 24 reactions and 20 genes.

1. 4-amino-4-deoxychorismate synthase, EC 2.6.1.85
   chorismate + L-glutamine -> 4-amino-4-deoxychorismate + L-glutamate  (cytosol)
   Genes: g.241173.CDS.87 or (g.241173.CDS.1900 or g.241173.CDS.87) or g.241173.CDS.754

2. 4-aminobenzoate synthase, EC 4.1.3.38
   4-amino-4-deoxychorismate -> 4-Aminobenzoate + H+ + Pyruvate  (cytosol)
   Genes: g.241173.CDS.25

3. dihydropteroate synthase, EC 2.5.1.15
   2-Amino-4-hydroxy-6-hydroxymethyl-7,8-dihydropteridine + 4-Aminobenzoate -> Dihydropteroate + H2O  (cytosol)
   Genes: g.241173.CDS.426

4. dihydrofolate synthase, EC 6.3.2.12
   ATP + Dihydropteroate + L-glutamate -> ADP + 7,8-Dihydrofolate + H+ + phosphate  (cytosol)
   Genes: g.241173.CDS.2892 and g.241173.CDS.2892

5. dihydrofolate reductase, EC 1.5.1.3
   7,8-Dihydrofolate + NADP+ <-> Folate + NADPH  (cytosol)
   Genes: g.241173.CDS.2782 or g.241173.CDS.1239

6. Dihydrofolate Reductase, EC 1.5.1.3
   7,8-Dihydrofolate + H+ + NADPH <-> NADP+ + 5,6,7,8-Tetrahydrofolate  (cytosol)
   Genes: g.241173.CDS.2782 or g.241173.CDS.1239

7. TetrahydrofolateL-glutamate gamma-ligase (ADP-forming), EC 6.3.2.17
   ATP + L-glutamate + 5,6,7,8-Tetrahydrofolate -> ADP + H+ + phosphate + Tetrahydrofolyl-[Glu](2)  (cytosol)
   Genes: g.241173.CDS.2892 and g.241173.CDS.2892

8. Formate-Tetrahydrofolate Ligase, EC 6.3.2.17
   ATP + Formate + 5,6,7,8-Tetrahydrofolate -> 10-Formyltetrahydrofolate + ADP + phosphate  (cytosol)
   Genes: g.241173.CDS.2321

9. Folylpolyglutamate Synthetase (10Fthf), EC 6.3.2.17
   10-Formyltetrahydrofolate + ATP + 4 L-glutamate -> 10-formyltetrahydrofolate-[Glu](5) + ADP + 3 H2O + H+ + phosphate  (cytosol)
   Genes: g.241173.CDS.2892 and g.241173.CDS.2892

10. Methenyltetrahydrofolate Cyclohydrolase, EC 3.5.4.9
   H2O + 5,10-Methenyltetrahydrofolate <-> 10-Formyltetrahydrofolate + H+  (cytosol)
   Genes: g.241173.CDS.2321 or (g.241173.CDS.1605 and g.241173.CDS.1605)

11. Glutamate formiminotransferase (EC 2.1.2.5) @ Glutamate formyltransferase
   5-Formiminotetrahydrofolate + L-glutamate <-> N-Formimidoyl-L-glutamate + H+ + 5,6,7,8-Tetrahydrofolate  (cytosol)
   Genes: g.241173.CDS.2596

12. Glycine Cleavage System, EC 2.1.2.10
   Glycine + NAD+ + 5,6,7,8-Tetrahydrofolate -> CO2 + 5,10-Methylenetetrahydrofolate + NADH + Ammonium  (cytosol)
   Genes: g.241173.CDS.888

13. Methylenetetrahydrofolate Dehydrogenase (NADP), EC 1.5.1.5
   5,10-Methylenetetrahydrofolate + NADP+ <-> 5,10-Methenyltetrahydrofolate + NADPH  (cytosol)
   Genes: g.241173.CDS.1605 and g.241173.CDS.1605

14. aminomethyltransferase
   5-formyltetrahydrofolate(2-) + H+ <-> H2O + 5,10-Methenyltetrahydrofolate  (cytosol)
   Genes: g.241173.CDS.888

15. 5-Methyltetrahydrofolate:NAD+ Oxidoreductase / Ec:1.5.1.20
   5-Methyltetrahydrofolate + NAD+ <-> 2 H+ + 5,10-Methylenetetrahydrofolate + NADH  (cytosol)

16. dihydropteroate synthase, EC 2.5.1.15
   2-Amino-4-hydroxy-6-hydroxymethyl-7,8-dihydropteridine diphosphate + 4-Aminobenzoate -> Dihydropteroate + Diphosphate  (cytosol)
   Genes: g.241173.CDS.426

17. alkaline phosphatase (Dihydroneopterin), EC 3.1.3.1
   7,8-dihydroneopterin 3-triphosphate(4-) + 3 H2O -> Dihydroneopterin + 2 H+ + 3 phosphate  (cytosol)
   Genes: g.241173.CDS.1035 or g.241173.CDS.1059

18. dihydroneopterin aldolase, EC 4.1.2.25
   Dihydroneopterin -> 2-Amino-4-hydroxy-6-hydroxymethyl-7,8-dihydropteridine + glycolaldehyde  (cytosol)
   Genes: g.241173.CDS.290

19. 2-amino-4-hydroxy-6-hydroxymethyldihydropteridine diphosphokinase, EC 2.7.6.3
   2-Amino-4-hydroxy-6-hydroxymethyl-7,8-dihydropteridine + ATP -> 2-Amino-4-hydroxy-6-hydroxymethyl-7,8-dihydropteridine diphosphate + AMP + H+  (cytosol)
   Genes: g.241173.CDS.239

20. 5-Formethyltetrahydrofolate Cyclo-Ligase, EC 6.3.3.2
   5-formyltetrahydrofolate(2-) + ATP -> ADP + 5,10-Methenyltetrahydrofolate + phosphate  (cytosol)
   Genes: g.241173.CDS.1730

21. GTP 7, 8-8, 9-Dihydrolase, EC 3.5.4.16
   GTP + H2O -> Formamidopyrimidine nucleoside triphosphate  (cytosol)
   Genes: g.241173.CDS.838 or (g.241173.CDS.3022 or g.241173.CDS.2806)

22. Formamidopyrimidine Nucleoside Triphosphate 7, 8-8, 9-Dihydrolase, EC 3.5.4.16
   Formamidopyrimidine nucleoside triphosphate + H2O -> 2,5-Diaminopyrimidine nucleoside triphosphate + Formate + H+  (cytosol)
   Genes: g.241173.CDS.838 or (g.241173.CDS.2806 or g.241173.CDS.3022)

23. GTP 7, 8-8, 9-Dihydrolase, EC 3.5.4.16
   2,5-Diaminopyrimidine nucleoside triphosphate -> 2,5-Diamino-6-(5-triphosphoryl-3,4-trihydroxy-2-oxopentyl)- amino-4-oxopyrimidine  (cytosol)
   Genes: g.241173.CDS.838 or (g.241173.CDS.2806 or g.241173.CDS.3022)

24. 2-Amino-4-Hydroxy-6- (Erythro-1, 2, 3-Trihydroxypropyl) Dihydropteridine Triphosphate 7, 8-8, 9-Dihydrolase, EC 3.5.4.16
   7,8-dihydroneopterin 3-triphosphate(4-) + H2O -> 2,5-Diamino-6-(5-triphosphoryl-3,4-trihydroxy-2-oxopentyl)- amino-4-oxopyrimidine  (cytosol)
   Genes: g.241173.CDS.838 or (g.241173.CDS.2806 or g.241173.CDS.3022)

Genes: g.241173.CDS.25, g.241173.CDS.87, g.241173.CDS.1900, g.241173.CDS.754, g.241173.CDS.1035, g.241173.CDS.1059, g.241173.CDS.2782, g.241173.CDS.1239, g.241173.CDS.2892, g.241173.CDS.290, g.241173.CDS.426, g.241173.CDS.888, g.241173.CDS.1730, g.241173.CDS.2321, g.241173.CDS.2596, g.241173.CDS.239, g.241173.CDS.1605, g.241173.CDS.838, g.241173.CDS.3022, g.241173.CDS.2806

Subsystem: Folate metabolism